Molybdopterin biosynthesis in Thermophilibacter immobilis

Class: Cofactor biosynthesis. Proteins placed by automatic annotation (unreviewed entries).

Member: molybdopterin molybdotransferase (EC 2.10.1.1). Genes: INP52_07230 (A0A7S7M973)
  adenylyl-molybdopterin + molybdate = Mo-molybdopterin + AMP + H(+) [RHEA:35047]
Member: cyclic pyranopterin monophosphate synthase (EC 4.6.1.17). Genes: moaC (INP52_07235, A0A7S7M7I2)
  (8S)-3',8-cyclo-7,8-dihydroguanosine 5'-triphosphate = cyclic pyranopterin phosphate + diphosphate [RHEA:49580]
Other members. Genes: INP52_07225 (A0A7S7M846)
